Pathway: Oxidative phosphorylation - Allobosea sp. Tri-49
KEGG pathway boi00190
Organism: Allobosea sp. Tri-49 (Prokaryotes > Bacteria > Alphaproteobacteria > Allobosea)
Projected from a reference pathway through KEGG orthologs, so not all of it need apply to this organism.
Class: Metabolism > Energy metabolism

Reactions:
Succinate + Quinone => Fumarate + Hydroquinone. Quinone + Succinate <=> Hydroquinone + Fumarate (R02164, EC 1.3.5.1). Catalysed by succinate dehydrogenase flavoprotein subunit: BLM15_22600; succinate dehydrogenase iron-sulfur subunit: BLM15_22605; succinate dehydrogenase cytochrome b subunit: BLM15_22590; succinate dehydrogenase membrane anchor subunit: BLM15_22595.
Ubiquinone + NADH + H+ => Ubiquinol + NAD+. Ubiquinone + NADH + H+ + 4 H+ <=> Ubiquinol + NAD+ + 4 H+ (R11945, EC 7.1.1.2). Catalysed by NADH-quinone oxidoreductase subunit A: BLM15_07290; NADH-quinone oxidoreductase subunit B: BLM15_07285; NADH-quinone oxidoreductase subunit C: BLM15_07275; NADH-quinone oxidoreductase subunit D: BLM15_07260; NADH-quinone oxidoreductase subunit E: BLM15_07255; NADH-quinone oxidoreductase subunit F: BLM15_07250; NADH-quinone oxidoreductase subunit G: BLM15_07245; NADH-quinone oxidoreductase subunit H: BLM15_07240; NADH-quinone oxidoreductase subunit I: BLM15_07230; NADH-quinone oxidoreductase subunit J: BLM15_07225; NADH-quinone oxidoreductase subunit K: BLM15_07220; NADH-quinone oxidoreductase subunit L: BLM15_07215; NADH-quinone oxidoreductase subunit M: BLM15_07210; NADH-quinone oxidoreductase subunit N: BLM15_07205.

Other genes on the map:
BLM15_24130: FAD-dependent oxidoreductase [K03885; EC 1.6.5.9]
BLM15_00360: ubiquinol-cytochrome c reductase iron-sulfur subunit [K00411; EC 7.1.1.8]
BLM15_00365: cytochrome b [K00412]
BLM15_00370: cytochrome c1 [K00413]
BLM15_14800: protoheme IX farnesyltransferase [K02257; EC 2.5.1.141]
BLM15_01740: cytochrome o ubiquinol oxidase subunit IV [K02300]
BLM15_04880: cytochrome C oxidase subunit IV [K02277; EC 7.1.1.9]
BLM15_04870: cytochrome-c oxidase [K02276; EC 7.1.1.9]
BLM15_04875: bb3-type cytochrome oxidase subunit IV [K02276; EC 7.1.1.9]
BLM15_14810: cytochrome c oxidase subunit 3 [K02276; EC 7.1.1.9]
BLM15_04865: cytochrome c oxidase subunit I [K02274; EC 7.1.1.9]
BLM15_14795: cytochrome c oxidase subunit I [K02274; EC 7.1.1.9]
BLM15_30745: cytochrome c oxidase subunit I [K15408; EC 7.1.1.9]
BLM15_04860: cytochrome-c oxidase [K02275; EC 7.1.1.9]
BLM15_14790: cytochrome c oxidase subunit II [K02275; EC 7.1.1.9]
BLM15_30740: cytochrome c oxidase subunit II [K02275; EC 7.1.1.9]
BLM15_14805: cytochrome c oxidase assembly protein [K02258]
BLM15_09890: heme A synthase [K02259; EC 1.17.99.9]
BLM15_01735: cytochrome o ubiquinol oxidase subunit III [K02299]
BLM15_01730: cytochrome o ubiquinol oxidase subunit I [K02298; EC 7.1.1.3]
BLM15_01725: ubiquinol oxidase subunit II [K02297; EC 7.1.1.3]
BLM15_14665: cytochrome ubiquinol oxidase subunit I [K00425; EC 7.1.1.7]
BLM15_14670: cytochrome d ubiquinol oxidase subunit II [K00426; EC 7.1.1.7]
BLM15_02865: hypothetical protein [K08738]
BLM15_04855: cytochrome c family protein [K08738]
BLM15_15255: hypothetical protein [K08738]
BLM15_15980: cytochrome c family protein [K08738]
BLM15_18615: cytochrome c family protein [K08738]
BLM15_19065: hypothetical protein [K08738]
BLM15_25485: cytochrome c family protein [K08738]
BLM15_22540: F0F1 ATP synthase subunit alpha [K02111; EC 7.1.2.2, 7.2.2.1]
BLM15_22550: F0F1 ATP synthase subunit beta [K02112; EC 7.1.2.2, 7.2.2.1]
BLM15_22545: F0F1 ATP synthase subunit gamma [K02115]
BLM15_22535: ATP synthase F1 subunit delta [K02113]
BLM15_22555: ATP synthase F1 subunit epsilon [K02114]
BLM15_14735: F0F1 ATP synthase subunit A [K02108]
BLM15_14745: F0F1 ATP synthase subunit B' [K02109]
BLM15_14750: ATP F0F1 synthase subunit B [K02109]
BLM15_14740: ATP synthase F0 subunit C [K02110]
BLM15_22405: inorganic pyrophosphatase [K01507; EC 3.6.1.1]
BLM15_08295: RNA degradosome polyphosphate kinase [K00937; EC 2.7.4.1]
BLM15_20545: polyphosphate kinase 2 [K22468; EC 2.7.4.34]

Modules complete in this genome:
NADH:quinone oxidoreductase, prokaryotes (M00144)
Succinate dehydrogenase, prokaryotes (M00149)
Cytochrome bc1 complex respiratory unit (M00151)
Cytochrome c oxidase, prokaryotes (M00155)
Cytochrome o ubiquinol oxidase (M00417)
F-type ATPase, prokaryotes and chloroplasts (M00157)
